Organism: Saccharolobus islandicus REY15A. Proteins placed by automatic annotation (unreviewed entries).

Sub-pathway: agmatine from L-arginine
Step 1 of 1: arginine decarboxylase (EC 4.1.1.19). Genes: SiRe_1463 (F0NBJ2)
  L-arginine + H(+) = agmatine + CO2 [RHEA:17641]

Pathway: agmatine biosynthesis (amine and polyamine biosynthesis) in Saccharolobus islandicus REY15A.
